Biotin metabolism - Candidatus Methylomirabilis oxygeniifera
KEGG pathway mox00780
Organism: Candidatus Methylomirabilis oxygeniifera (Prokaryotes > Bacteria > Bacteria incertae sedis > Methylomirabilis)
Genes are placed on KEGG's reference pathway by orthology. The organism may not use every step.
Class: Metabolism > Metabolism of cofactors and vitamins

Biotin (vitamin H or vitamin B7) is the essential cofactor of biotin-dependent carboxylases, such as pyruvate carboxylase and acetyl-CoA carboxylase. Mammals cannot synthesize biotin, while in bacteria, fungi, and plants it is synthesized from pimelate thioester through different pathways. In E. coli and many organisms, pimelate thioester is derived from malonyl-ACP. The pathway starts with the methylation to malonyl-ACP methyl ester, followed by the fatty acid chain elongation cycle to form pimeloyl-ACP methyl ester, which is then demethylated to form pimeloyl-ACP. Pimeloyl-ACP is converted to biotin through the final four steps in the biotin bicyclic ring assembly, which are conserved among biotin-producing organisms. In B. subtilis, biotin is derived from pimeloyl-ACP formed by oxidative cleavage of long-chain acyl-ACPs. Some bacteria synthesize biotin from pimeloyl-CoA derived from pimelate. Biotin is covalently attached to biotin-dependent carboxylase by biotin protein ligase, also known as holocarboxylase synthase in mammals, to form an active holocarboxylase. After degradation of the biotinylated carboxylase into biocytin, it is further degraded by biotinidase to release free biotin, which is recycled in holocarboxylase synthesis. Biotin is catabolized by beta-oxidation of the valeric acid side chain or oxidation of sulfur in the heterocyclic ring.

Biotin biosynthesis, pimeloyl-ACP/CoA => biotin (module M00123, complete in this genome)
1. Pimeloyl-[acyl-carrier protein] => 8-Amino-7-oxononanoate. Pimeloyl-[acyl-carrier protein] + L-Alanine <=> 8-Amino-7-oxononanoate + Acyl-carrier protein + CO2 (R10124, EC 2.3.1.47). Catalysed by 8-amino-7-oxononanoate synthase: DAMO_3069.
2. New starting compound: Pimeloyl-CoA => 8-Amino-7-oxononanoate. Pimeloyl-CoA + L-Alanine <=> 8-Amino-7-oxononanoate + CoA + CO2 (R03210, EC 2.3.1.47). Catalysed by 8-amino-7-oxononanoate synthase: DAMO_3069.
3. 8-Amino-7-oxononanoate => 7,8-Diaminononanoate. S-Adenosyl-L-methionine + 8-Amino-7-oxononanoate <=> S-Adenosyl-4-methylthio-2-oxobutanoate + 7,8-Diaminononanoate (R03231, EC 2.6.1.62). Catalysed by adenosylmethionine---8-amino-7-oxononanoate aminotransferase: bioA (DAMO_0475).
4. 7,8-Diaminononanoate => Dethiobiotin. ATP + 7,8-Diaminononanoate + CO2 <=> ADP + Orthophosphate + Dethiobiotin (R03182, EC 6.3.3.3). Catalysed by dethiobiotin synthetase: bioD (DAMO_0476).
5. Dethiobiotin => Biotin. Dethiobiotin + Sulfur donor + 2 S-Adenosyl-L-methionine + 2 e- + 2 H+ <=> Biotin + 2 L-Methionine + 2 5'-Deoxyadenosine (R01078, EC 2.8.1.6). Catalysed by biotin synthase: DAMO_0474.

Pimeloyl-ACP biosynthesis, BioC-BioH pathway, malonyl-ACP => pimeloyl-ACP (module M00572, partly present)
1. Malonyl-[acyl-carrier protein] => Malonyl-[acp] methyl ester. Reaction R09543. No gene is listed for this step.
2. Malonyl-[acp] methyl ester => 3-Ketoglutaryl-[acp] methyl ester. Malonyl-[acp] methyl ester + Malonyl-[acyl-carrier protein] <=> 3-Ketoglutaryl-[acp] methyl ester + CO2 + Acyl-carrier protein (R10115, EC 2.3.1.179). Catalysed by 3-oxoacyl-[acyl-carrier-protein] synthase II: fabF (DAMO_1433).
3. 3-Ketoglutaryl-[acp] methyl ester => 3-Hydroxyglutaryl-[acp] methyl ester. 3-Ketoglutaryl-[acp] methyl ester + NADPH + H+ <=> 3-Hydroxyglutaryl-[acp] methyl ester + NADP+ (R10116, EC 1.1.1.100). Catalysed by 3-oxoacyl-[acyl-carrier protein] reductase: fabG (DAMO_0473), DAMO_0934, fabG (DAMO_1435).
4. 3-Hydroxyglutaryl-[acp] methyl ester => Enoylglutaryl-[acp] methyl ester. 3-Hydroxyglutaryl-[acp] methyl ester <=> Enoylglutaryl-[acp] methyl ester + H2O (R10117, EC 4.2.1.59). Catalysed by 3-hydroxyacyl-[acyl-carrier-protein] dehydratase: fabZ (DAMO_1650).
5. Enoylglutaryl-[acp] methyl ester => Glutaryl-[acp] methyl ester. Reaction R10118. No gene is listed for this step.
6. Glutaryl-[acp] methyl ester => 3-Ketopimeloyl-[acp] methyl ester. Glutaryl-[acp] methyl ester + Malonyl-[acyl-carrier protein] <=> 3-Ketopimeloyl-[acp] methyl ester + CO2 + Acyl-carrier protein (R10119, EC 2.3.1.179). Catalysed by 3-oxoacyl-[acyl-carrier-protein] synthase II: fabF.
7. 3-Ketopimeloyl-[acp] methyl ester => 3-Hydroxypimeloyl-[acp] methyl ester. 3-Ketopimeloyl-[acp] methyl ester + NADPH + H+ <=> 3-Hydroxypimeloyl-[acp] methyl ester + NADP+ (R10120, EC 1.1.1.100). Catalysed by 3-oxoacyl-[acyl-carrier protein] reductase: fabG, DAMO_0934.
8. 3-Hydroxypimeloyl-[acp] methyl ester => Enoylpimeloyl-[acp] methyl ester. 3-Hydroxypimeloyl-[acp] methyl ester <=> Enoylpimeloyl-[acp] methyl ester + H2O (R10121, EC 4.2.1.59). Catalysed by 3-hydroxyacyl-[acyl-carrier-protein] dehydratase: fabZ.
9. Enoylpimeloyl-[acp] methyl ester => Pimeloyl-[acyl-carrier protein] methyl ester. Reaction R10122. No gene is listed for this step.
10. Pimeloyl-[acyl-carrier protein] methyl ester => Pimeloyl-[acyl-carrier protein]. Reaction R09725. No gene is listed for this step.

Further reactions
- 8-Amino-7-(carboxyamino)nonanoate => Dethiobiotin. 8-Amino-7-(carboxyamino)nonanoate + ATP <=> Dethiobiotin + ADP + Orthophosphate (R12934, EC 6.3.3.3). Catalysed by dethiobiotin synthetase: bioD.
- Biotin => Biotinyl-5'-AMP. ATP + Biotin <=> Diphosphate + Biotinyl-5'-AMP (R01074, EC 6.3.4.15). Catalysed by BirA family transcriptional regulator, biotin operon repressor / biotin---[acetyl-CoA-carboxylase] ligase: DAMO_0663.
- Biotinyl-5'-AMP => Holo-[carboxylase]. Biotinyl-5'-AMP + Apo-[carboxylase] <=> AMP + Holo-[carboxylase] (R05145, EC 6.3.4.15). Catalysed by BirA family transcriptional regulator, biotin operon repressor / biotin---[acetyl-CoA-carboxylase] ligase: DAMO_0663.

Compounds on the reference map, across all species
L-Lysine; Urea; Biotin; 7,8-Diaminononanoate; Pimeloyl-CoA; 8-Amino-7-oxononanoate; Malonyl-[acyl-carrier protein]; Biotinyl-CoA; Dethiobiotin; Pimelate; Biocytin; Biotinyl-5'-AMP; Holo-[carboxylase]; Malonyl-[acp] methyl ester; Pimeloyl-[acyl-carrier protein]; Pimeloyl-[acyl-carrier protein] methyl ester; 3-Ketoglutaryl-[acp] methyl ester; 3-Hydroxyglutaryl-[acp] methyl ester; Enoylglutaryl-[acp] methyl ester; Glutaryl-[acp] methyl ester; 3-Ketopimeloyl-[acp] methyl ester; 3-Hydroxypimeloyl-[acp] methyl ester; Enoylpimeloyl-[acp] methyl ester; Bisnorbiotin; Tetranorbiotin; Biotin sulfoxide; Biotin sulfone; Long-chain acyl-[acyl-carrier protein]; 8-Amino-7-(carboxyamino)nonanoate

Modules complete in this genome
- Biotin biosynthesis, pimeloyl-ACP/CoA => biotin (M00123)

Related pathways
- Fatty acid biosynthesis; Lysine degradation
